Organism: Allium sativum
Source: MapMan bin assignment (PLAZA 5.0)

Genes assigned to this bin (19):
Asa8G01720, Asa2G00700, Asa4G02581, Asa8G01719, Asa7G01187, Asa4G02586, Asa1G04269, Asa7G04230, Asa1G04270, Asa4G03811, Asa8G01718, Asa1G03140, Asa6G05295, Asa8G04702, Asa6G03120, Asa4G02582, Asa4G05868, Asa3G02545, Asa3G04735

MapMan bin: Chromatin organisation > post-translational histone modification > PRC1 bifunctional histone ubiquitination and methylation reader complex > associated factors > methylation reader (Alfin)
Identifier: 12.3.6.2.2
Parent bin: Chromatin organisation > post-translational histone modification > PRC1 bifunctional histone ubiquitination and methylation reader complex > associated factors
